flavonoid biosynthesis

Organism: Vitis vinifera
Source: GrapeCyc enzyme list, placed on PMN pathways by enzyme name (computationally predicted pathway/genome database)

Identifier: PWY1F-FLAVSYN
Synonyms: flavonoid biosynthesis
Pathway class: Flavonoid Biosynthesis
Linked pathways: 4-coumarate -> phenylpropanoid biosynthesis, initial reactions; (+)-dihydrokaempferol -> flavonol biosynthesis -> leucopelargonidin and leucocyanidin biosynthesis
Evidence in the reference record: experimental
References: PMID 10536025

Summary (from the reference record of this pathway):
Flavonoids are secondary metabolites formed from phenylpropanoid and fatty acid derivatives and have important functions, acting as UV-B protectors [PMID 11724379], attractors of pollinators and seed dispersers, insect feeding attractors, anti-feedants, signal molecules in legume-rhizobium bacteria interactions [PMID 3738520], and fungicides. Flavonoids have also received a lot of attention due to their effect of human health. In some plant species, flavonoids are required for fertility, but this is not the case in Arabidopsis [PMID 8672888]. Biosynthesis is thought to occur in the cytoplasm through enzymes that are associated with the endoplasmatic reticulum membranes [PMID 3321063] where the enzymes form a large, macromolecular complex [PMID 10536025]. The structure of the major flavonoids in Arabidopsis have recently been described [PMID 10514319]. Under greenhouse conditions, only kaempferol glycosides accumulate in Arabidopsis. With higher UV exposure, quercetin metabolites can be detected as well [PMID 10514319]. Most flavonoids accumulate in the vacuole, the cuticular wax and in the cell wall [PMID 10975502]. Flavonoids constitute a relatively diverse family of aromatic molecules that are derived from Phenylalanine and malonyl-coenzyme A (CoA; via the fatty acidic pathway). [PMID 11402179] There are six major subgroups found in most higher plants: the chalcones, flavones, flavonols, flavandiols, anthocyanins, and condensed tannins (proanthocyanidins); a seventh group, the aurones, are not ubiquitos. Isoflavonoids are found mostly in legumes but also in a small number of non-legume plants and another specialized form of flavonoids, the phlobaphenes (monomers: 3-deoxyanthocyanins), have been detected in only a few species so far. Stilbenes, closely related to flavonoids, are synthesized by yet another group of unrelated species.

Steps:
1. 4-coumarate + coenzyme A + ATP => (E)-4-coumaroyl-CoA + AMP + diphosphate (EC 6.2.1.12; 4-COUMARATE--COA-LIGASE-RXN)
   enzyme: 4-coumarate--CoA ligase, encoded by Vitvi17g00148, Vitvi08g04351, Vitvi11g01257, Vitvi11g01258, Vitvi04g00890, Vitvi16g00139, Vitvi06g01318
2. 3 H+ + (E)-4-coumaroyl-CoA + 3 malonyl-CoA => naringenin chalcone + 3 CO2 + 4 coenzyme A (EC 2.3.1.74; NARINGENIN-CHALCONE-SYNTHASE-RXN)
   enzyme: naringenin-chalcone synthase, encoded by Vitvi00g04406, Vitvi00g04601, Vitvi05g01044, Vitvi16g01450, Vitvi14g01449, Vitvi16g04302
3. naringenin chalcone => (2S)-naringenin (EC 5.5.1.6; APIGNAR-RXN)
   enzyme: Chalcone isomerase, encoded by Vitvi13g00225, Vitvi19g00009, Vitvi04g00175, Vitvi13g01911, Vitvi07g00128
4. (2S)-naringenin + 2-oxoglutarate + dioxygen => (+)-dihydrokaempferol + succinate + CO2 (EC 1.14.11.9; NARINGENIN-3-DIOXYGENASE-RXN)
   no enzyme is linked to this step in the database
5. 4 H+ + (E)-4-coumaroyl-CoA + 3 malonyl-CoA + NADPH => isoliquiritigenin + 4 coenzyme A + 3 CO2 + NADP+ + H2O (EC 2.3.1.170; RXN-3142)
   no enzyme is linked to this step in the database
   follows step 1

Genes (18): Vitvi17g00148, Vitvi08g04351, Vitvi11g01257, Vitvi11g01258, Vitvi04g00890, Vitvi16g00139, Vitvi06g01318, Vitvi00g04406, Vitvi00g04601, Vitvi05g01044, Vitvi16g01450, Vitvi14g01449, Vitvi16g04302, Vitvi13g00225, Vitvi19g00009, Vitvi04g00175, Vitvi13g01911, Vitvi07g00128
